Organism: Rhizorhabdus dicambivorans. Proteins placed by automatic annotation (unreviewed entries).

Sub-pathway: adenosylcobalamin from cob(II)yrinate a,c-diamide
Step 2 of 7: corrinoid adenosyltransferase (EC 2.5.1.17). Genes: COO09_05105 (A0A2A4G1T1)
  2 cob(II)alamin + reduced [electron-transfer flavoprotein] + 2 ATP = 2 adenosylcob(III)alamin + 2 triphosphate + oxidized [electron-transfer flavoprotein] + 3 H(+) [RHEA:28671]
  2 cob(II)yrinate a,c diamide + reduced [electron-transfer flavoprotein] + 2 ATP = 2 adenosylcob(III)yrinate a,c-diamide + 2 triphosphate + oxidized [electron-transfer flavoprotein] + 3 H(+) [RHEA:11528]

Not placed at a step:
Other members. Genes: cobQ (COO09_02660, A0A2A4G1G5)

Pathway: adenosylcobalamin biosynthesis (cofactor biosynthesis) in Rhizorhabdus dicambivorans.
